Glycerol degradation via glycerol kinase pathway in Scytalidium lignicola

Class: Polyol metabolism. Proteins placed by automatic annotation (unreviewed entries).

Other members. Genes: B7463_g8619 (A0A3E2H2T7)
